Organism: Mus musculus (translated from human by orthology)
Evidence: text mining, prediction, high-throughput screens or automatic expansion of pathway diagrams; not curated as such by hand

Text-mined or predicted regulation:
Transcription factors without a cited paper, each regulates transcription of [this gene product]: Ctcf, Stat1 [PAZAR, DoRothEA confidence D]

Target: Tcrg-V1
Identifier: P03978
Protein name: T-cell receptor gamma chain V region V108B (Fragment)